Organism: Manihot esculenta
Source: PlantRegMap
Method: promoter scan with the factor's binding motif, no further support

Genes with the motif in their promoter (1460):
Manes.01G004400, Manes.01G005500, Manes.01G008200, Manes.01G008500, Manes.01G010400, Manes.01G013300, Manes.01G015200, Manes.01G019300, Manes.01G019400, Manes.01G020500, Manes.01G025400, Manes.01G026900, Manes.01G028100, Manes.01G028200, Manes.01G031300, Manes.01G033400, Manes.01G033900, Manes.01G034300, Manes.01G038300, Manes.01G040200, Manes.01G045100, Manes.01G045800, Manes.01G046200, Manes.01G047000, Manes.01G048300,
Manes.01G050000, Manes.01G050200, Manes.01G050900, Manes.01G051500, Manes.01G054400, Manes.01G055100, Manes.01G056800, Manes.01G059300, Manes.01G066100, Manes.01G067600, Manes.01G068000, Manes.01G071000, Manes.01G072400, Manes.01G073400, Manes.01G078500, Manes.01G078600, Manes.01G078700, Manes.01G078800, Manes.01G078900, Manes.01G079600, Manes.01G080600, Manes.01G082800, Manes.01G084300, Manes.01G092700, Manes.01G100100,
Manes.01G100600, Manes.01G100700, Manes.01G101300, Manes.01G102000, Manes.01G103900, Manes.01G105900, Manes.01G109100, Manes.01G110400, Manes.01G113200, Manes.01G114100, Manes.01G116100, Manes.01G121300, Manes.01G124100, Manes.01G125000, Manes.01G133800, Manes.01G134800, Manes.01G134900, Manes.01G139300, Manes.01G140500, Manes.01G143100, Manes.01G146000, Manes.01G146500, Manes.01G154200, Manes.01G156400, Manes.01G159200,
Manes.01G159500, Manes.01G161500, Manes.01G162700, Manes.01G164000, Manes.01G164100, Manes.01G164200, Manes.01G166100, Manes.01G169800, Manes.01G170700, Manes.01G170800, Manes.01G171900, Manes.01G177300, Manes.01G178200, Manes.01G182900, Manes.01G184400, Manes.01G187400, Manes.01G188400, Manes.01G189400, Manes.01G190000, Manes.01G190900, Manes.01G192000, Manes.01G192200, Manes.01G193000, Manes.01G196200, Manes.01G196900,
Manes.01G200600, Manes.01G202300, Manes.01G203000, Manes.01G203400, Manes.01G204700, Manes.01G208300, Manes.01G208800, Manes.01G214300, Manes.01G216900, Manes.01G217800, Manes.01G218500, Manes.01G219300, Manes.01G219800, Manes.01G219900, Manes.01G222600, Manes.01G222700, Manes.01G227300, Manes.01G227500, Manes.01G229100, Manes.01G229200, Manes.01G229300, Manes.01G229400, Manes.01G230100, Manes.01G231800, Manes.01G231900,
Manes.01G234200, Manes.01G237500, Manes.01G246500, Manes.01G247800, Manes.01G249500, Manes.01G252200, Manes.01G252400, Manes.01G253000, Manes.01G255000, Manes.01G255200, Manes.01G255600, Manes.01G256400, Manes.01G256500, Manes.01G257300, Manes.01G257400, Manes.01G258100, Manes.01G259400, Manes.01G259600, Manes.01G261800, Manes.01G264000, Manes.01G266500, Manes.01G268100, Manes.01G269700, Manes.01G269900, Manes.01G272300,
Manes.01G274400, Manes.02G002700, Manes.02G002900, Manes.02G005300, Manes.02G010600, Manes.02G012500, Manes.02G014100, Manes.02G017400, Manes.02G022600, Manes.02G023200, Manes.02G030400, Manes.02G035800, Manes.02G036100, Manes.02G040000, Manes.02G045100, Manes.02G055400, Manes.02G056500, Manes.02G057800, Manes.02G062400, Manes.02G067200, Manes.02G067300, Manes.02G068600, Manes.02G070500, Manes.02G070700, Manes.02G071400,
Manes.02G071700, Manes.02G072400, Manes.02G073900, Manes.02G084500, Manes.02G085800, Manes.02G086000, Manes.02G086900, Manes.02G090000, Manes.02G091000, Manes.02G091100, Manes.02G092000, Manes.02G092100, Manes.02G093400, Manes.02G094400, Manes.02G096200, Manes.02G096300, Manes.02G102500, Manes.02G103500, Manes.02G106200, Manes.02G108900, Manes.02G109700, Manes.02G117600, Manes.02G117800, Manes.02G120300, Manes.02G121100,
Manes.02G122000, Manes.02G123100, Manes.02G123400, Manes.02G126000, Manes.02G131600, Manes.02G133200, Manes.02G137700, Manes.02G138800, Manes.02G141100, Manes.02G144100, Manes.02G145200, Manes.02G147100, Manes.02G147700, Manes.02G147900, Manes.02G148000, Manes.02G149600, Manes.02G155300, Manes.02G156300, Manes.02G158800, Manes.02G161800, Manes.02G162900, Manes.02G163800, Manes.02G164400, Manes.02G165500, Manes.02G166900,
Manes.02G169500, Manes.02G171300, Manes.02G174800, Manes.02G175000, Manes.02G178300, Manes.02G178600, Manes.02G182200, Manes.02G184100, Manes.02G186400, Manes.02G186700, Manes.02G187600, Manes.02G188300, Manes.02G189100, Manes.02G189500, Manes.02G189600, Manes.02G189900, Manes.02G194700, Manes.02G197000, Manes.02G199100, Manes.02G199800, Manes.02G200400, Manes.02G203200, Manes.02G219800, Manes.02G223500, Manes.02G224400,
Manes.02G226300, Manes.02G226700, Manes.03G001400, Manes.03G002100, Manes.03G003300, Manes.03G004000, Manes.03G004400, Manes.03G007200, Manes.03G008800, Manes.03G010400, Manes.03G012700, Manes.03G013100, Manes.03G018700, Manes.03G018800, Manes.03G020800, Manes.03G021900, Manes.03G023400, Manes.03G025200, Manes.03G027100, Manes.03G029300, Manes.03G031500, Manes.03G031800, Manes.03G032800, Manes.03G033800, Manes.03G034000,
Manes.03G035400, Manes.03G036800, Manes.03G042000, Manes.03G051100, Manes.03G052100, Manes.03G054400, Manes.03G054900, Manes.03G055000, Manes.03G057300, Manes.03G057500, Manes.03G058400, Manes.03G059000, Manes.03G061800, Manes.03G071900, Manes.03G073600, Manes.03G078900, Manes.03G079600, Manes.03G080500, Manes.03G081900, Manes.03G085700, Manes.03G095700, Manes.03G097900, Manes.03G098900, Manes.03G100100, Manes.03G105000,
Manes.03G109300, Manes.03G109800, Manes.03G111400, Manes.03G112900, Manes.03G116100, Manes.03G119500, Manes.03G120400, Manes.03G120800, Manes.03G127100, Manes.03G127200, Manes.03G127400, Manes.03G131900, Manes.03G133800, Manes.03G134300, Manes.03G137000, Manes.03G141000, Manes.03G141300, Manes.03G142900, Manes.03G143100, Manes.03G144500, Manes.03G145000, Manes.03G145600, Manes.03G146000, Manes.03G151800, Manes.03G152400,
Manes.03G156200, Manes.03G156300, Manes.03G156800, Manes.03G157700, Manes.03G159000, Manes.03G161800, Manes.03G161900, Manes.03G169500, Manes.03G170300, Manes.03G171000, Manes.03G173800, Manes.03G176100, Manes.03G178800, Manes.03G185400, Manes.03G188100, Manes.03G189500, Manes.03G190800, Manes.03G197000, Manes.03G197900, Manes.03G201100, Manes.03G202700, Manes.03G203400, Manes.03G204700, Manes.03G206800, Manes.03G207300,
Manes.03G210000, Manes.03G212200, Manes.04G004900, Manes.04G006900, Manes.04G019000, Manes.04G020900, Manes.04G022500, Manes.04G023100, Manes.04G023500, Manes.04G025400, Manes.04G030400, Manes.04G030700, Manes.04G031700, Manes.04G035300, Manes.04G035400, Manes.04G041700, Manes.04G041800, Manes.04G043300, Manes.04G043500, Manes.04G043600, Manes.04G044100, Manes.04G047300, Manes.04G047600, Manes.04G050100, Manes.04G051200,
Manes.04G055300, Manes.04G056700, Manes.04G060100, Manes.04G061200, Manes.04G061800, Manes.04G066000, Manes.04G068100, Manes.04G068800, Manes.04G071000, Manes.04G075400, Manes.04G077100, Manes.04G077300, Manes.04G077500, Manes.04G083900, Manes.04G084100, Manes.04G084900, Manes.04G094500, Manes.04G094600, Manes.04G094700, Manes.04G094800, Manes.04G106200, Manes.04G108000, Manes.04G108800, Manes.04G113300, Manes.04G113800,
Manes.04G114800, Manes.04G116500, Manes.04G118500, Manes.04G123800, Manes.04G125200, Manes.04G126700, Manes.04G126800, Manes.04G127100, Manes.04G127400, Manes.04G135200, Manes.04G136400, Manes.04G137100, Manes.04G139400, Manes.04G140600, Manes.04G145500, Manes.04G152800, Manes.04G153000, Manes.04G154600, Manes.04G155900, Manes.04G160400, Manes.04G162000, Manes.04G162100, Manes.04G163600, Manes.05G001500, Manes.05G002700,
Manes.05G006500, Manes.05G009500, Manes.05G009600, Manes.05G011800, Manes.05G012700, Manes.05G013500, Manes.05G014800, Manes.05G015800, Manes.05G015900, Manes.05G023100, Manes.05G029200, Manes.05G030600, Manes.05G031800, Manes.05G032800, Manes.05G033500, Manes.05G033700, Manes.05G035100, Manes.05G038300, Manes.05G044100, Manes.05G046900, Manes.05G049100, Manes.05G049400, Manes.05G049900, Manes.05G050300, Manes.05G051000,
Manes.05G052000, Manes.05G052600, Manes.05G053900, Manes.05G054200, Manes.05G056800, Manes.05G057500, Manes.05G059000, Manes.05G060400, Manes.05G061600, Manes.05G062400, Manes.05G065100, Manes.05G067200, Manes.05G067600, Manes.05G068400, Manes.05G070900, Manes.05G072300, Manes.05G074500, Manes.05G076400, Manes.05G079200, Manes.05G085200, Manes.05G087700, Manes.05G088000, Manes.05G088700, Manes.05G091000, Manes.05G091800,
Manes.05G098200, Manes.05G099000, Manes.05G100000, Manes.05G113700, Manes.05G117000, Manes.05G117600, Manes.05G118200, Manes.05G119100, Manes.05G122700, Manes.05G125400, Manes.05G125800, Manes.05G125900, Manes.05G127900, Manes.05G128400, Manes.05G129100, Manes.05G130000, Manes.05G131000, Manes.05G140400, Manes.05G141100, Manes.05G146600, Manes.05G147800, Manes.05G149800, Manes.05G151500, Manes.05G154200, Manes.05G156700,
Manes.05G165900, Manes.05G166100, Manes.05G166200, Manes.05G167700, Manes.05G169100, Manes.05G169600, Manes.05G169900, Manes.05G171700, Manes.05G175600, Manes.05G182400, Manes.05G182600, Manes.05G184300, Manes.05G185500, Manes.05G186600, Manes.05G187600, Manes.05G191300, Manes.05G197800, Manes.05G198400, Manes.05G200100, Manes.05G202000, Manes.05G203700, Manes.05G204400, Manes.05G205400, Manes.05G205600, Manes.06G004300,
Manes.06G020900, Manes.06G021200, Manes.06G025000, Manes.06G028600, Manes.06G034700, Manes.06G035600, Manes.06G036700, Manes.06G038400, Manes.06G050300, Manes.06G050700, Manes.06G050800, Manes.06G050900, Manes.06G051700, Manes.06G052400, Manes.06G054100, Manes.06G063100, Manes.06G064600, Manes.06G070900, Manes.06G074500, Manes.06G079600, Manes.06G079900, Manes.06G080600, Manes.06G081300, Manes.06G082200, Manes.06G082900,
Manes.06G088900, Manes.06G090200, Manes.06G090800, Manes.06G091500, Manes.06G091900, Manes.06G097200, Manes.06G098500, Manes.06G099300, Manes.06G102600, Manes.06G105400, Manes.06G107000, Manes.06G109500, Manes.06G112100, Manes.06G114300, Manes.06G117600, Manes.06G119200, Manes.06G120200, Manes.06G122900, Manes.06G123000, Manes.06G123800, Manes.06G125500, Manes.06G125800, Manes.06G126200, Manes.06G127100, Manes.06G135000,
Manes.06G137400, Manes.06G138100, Manes.06G138700, Manes.06G139900, Manes.06G145600, Manes.06G146500, Manes.06G146900, Manes.06G148600, Manes.06G151500, Manes.06G153800, Manes.06G156800, Manes.06G157200, Manes.06G165400, Manes.06G166200, Manes.06G166500, Manes.06G166600, Manes.06G169500, Manes.06G170600, Manes.06G171600, Manes.06G172100, Manes.06G177000, Manes.06G177300, Manes.06G178400, Manes.06G179400, Manes.07G003200,
Manes.07G005400, Manes.07G007100, Manes.07G008400, Manes.07G010100, Manes.07G011100, Manes.07G011800, Manes.07G015400, Manes.07G019000, Manes.07G023100, Manes.07G024800, Manes.07G027600, Manes.07G028200, Manes.07G028700, Manes.07G035500, Manes.07G039000, Manes.07G039100, Manes.07G039400, Manes.07G042000, Manes.07G044100, Manes.07G044700, Manes.07G045400, Manes.07G046900, Manes.07G048000, Manes.07G049900, Manes.07G051500,
Manes.07G051800, Manes.07G069100, Manes.07G080900, Manes.07G081400, Manes.07G082700, Manes.07G089300, Manes.07G089900, Manes.07G093400, Manes.07G093900, Manes.07G097200, Manes.07G101300, Manes.07G101400, Manes.07G103400, Manes.07G112200, Manes.07G114800, Manes.07G114900, Manes.07G115900, Manes.07G117900, Manes.07G122800, Manes.07G123200, Manes.07G130500, Manes.07G134800, Manes.07G139400, Manes.07G144000, Manes.08G002700,
Manes.08G002800, Manes.08G006200, Manes.08G010000, Manes.08G010700, Manes.08G013300, Manes.08G018900, Manes.08G020000, Manes.08G022100, Manes.08G022600, Manes.08G022900, Manes.08G038100, Manes.08G039600, Manes.08G040900, Manes.08G042700, Manes.08G042900, Manes.08G043800, Manes.08G049900, Manes.08G050700, Manes.08G052100, Manes.08G053700, Manes.08G056800, Manes.08G058900, Manes.08G059000, Manes.08G059500, Manes.08G061500,
Manes.08G062200, Manes.08G065300, Manes.08G067700, Manes.08G071800, Manes.08G072300, Manes.08G073800, Manes.08G075000, Manes.08G075500, Manes.08G082600, Manes.08G084700, Manes.08G085700, Manes.08G086600, Manes.08G091300, Manes.08G093000, Manes.08G093900, Manes.08G100300, Manes.08G102500, Manes.08G104700, Manes.08G105200, Manes.08G107600, Manes.08G109400, Manes.08G111800, Manes.08G117400, Manes.08G119900, Manes.08G120500,
Manes.08G123400, Manes.08G123700, Manes.08G124900, Manes.08G125400, Manes.08G128000, Manes.08G129900, Manes.08G133100, Manes.08G135000, Manes.08G135700, Manes.08G136100, Manes.08G139400, Manes.08G145100, Manes.08G146000, Manes.08G147100, Manes.08G147300, Manes.08G148600, Manes.08G149000, Manes.08G150900, Manes.08G151000, Manes.08G153900, Manes.08G154000, Manes.08G160800, Manes.08G164100, Manes.08G165700, Manes.08G167100,
Manes.08G167200, Manes.08G170100, Manes.08G170400, Manes.08G172100, Manes.08G173500, Manes.08G173600, Manes.08G173900, Manes.08G174200, Manes.09G000300, Manes.09G002000, Manes.09G002200, Manes.09G011100, Manes.09G017900, Manes.09G018400, Manes.09G029200, Manes.09G031800, Manes.09G038600, Manes.09G040700, Manes.09G040900, Manes.09G041000, Manes.09G042800, Manes.09G043500, Manes.09G045100, Manes.09G048000, Manes.09G048400,
Manes.09G052100, Manes.09G052200, Manes.09G055100, Manes.09G056800, Manes.09G061600, Manes.09G066300, Manes.09G068600, Manes.09G072900, Manes.09G073500, Manes.09G076300, Manes.09G076500, Manes.09G077000, Manes.09G080500, Manes.09G083300, Manes.09G085100, Manes.09G087400, Manes.09G090200, Manes.09G092400, Manes.09G095600, Manes.09G095700, Manes.09G099400, Manes.09G102700, Manes.09G102900, Manes.09G105200, Manes.09G105900,
Manes.09G108700, Manes.09G110700, Manes.09G111800, Manes.09G114900, Manes.09G116200, Manes.09G118900, Manes.09G119500, Manes.09G120500, Manes.09G122900, Manes.09G126400, Manes.09G127400, Manes.09G128200, Manes.09G131700, Manes.09G136000, Manes.09G136900, Manes.09G139800, Manes.09G140700, Manes.09G141100, Manes.09G142400, Manes.09G145300, Manes.09G145500, Manes.09G150700, Manes.09G151900, Manes.09G152200, Manes.09G152700,
Manes.09G154600, Manes.09G158800, Manes.09G159600, Manes.09G160400, Manes.09G166300, Manes.09G170400, Manes.09G170800, Manes.09G173400, Manes.09G175200, Manes.09G179700, Manes.09G186200, Manes.09G187900, Manes.10G003000, Manes.10G011100, Manes.10G017800, Manes.10G020300, Manes.10G021300, Manes.10G023600, Manes.10G025900, Manes.10G026400, Manes.10G031500, Manes.10G035100, Manes.10G039400, Manes.10G045500, Manes.10G045600,
Manes.10G046600, Manes.10G047300, Manes.10G048900, Manes.10G050100, Manes.10G053500, Manes.10G060600, Manes.10G064700, Manes.10G065600, Manes.10G069300, Manes.10G070300, Manes.10G070900, Manes.10G072000, Manes.10G074300, Manes.10G076500, Manes.10G086000, Manes.10G086400, Manes.10G088100, Manes.10G091300, Manes.10G094600, Manes.10G097200, Manes.10G103900, Manes.10G108800, Manes.10G109400, Manes.10G112600, Manes.10G120100,
Manes.10G121100, Manes.10G128300, Manes.10G133100, Manes.10G133500, Manes.10G139700, Manes.10G140600, Manes.10G143500, Manes.10G147800, Manes.10G150800, Manes.10G151600, Manes.10G153000, Manes.10G153800, Manes.11G003200, Manes.11G005700, Manes.11G008600, Manes.11G016600, Manes.11G018600, Manes.11G019000, Manes.11G020700, Manes.11G020900, Manes.11G023400, Manes.11G027900, Manes.11G028600, Manes.11G029500, Manes.11G031300,
Manes.11G031900, Manes.11G032300, Manes.11G037800, Manes.11G044000, Manes.11G045000, Manes.11G048100, Manes.11G050100, Manes.11G052100, Manes.11G054300, Manes.11G055100, Manes.11G056200, Manes.11G063300, Manes.11G064500, Manes.11G067500, Manes.11G067600, Manes.11G073800, Manes.11G074700, Manes.11G077000, Manes.11G077200, Manes.11G081400, Manes.11G083900, Manes.11G085500, Manes.11G088200, Manes.11G088700, Manes.11G091900,
Manes.11G093100, Manes.11G096800, Manes.11G100700, Manes.11G101200, Manes.11G103500, Manes.11G104100, Manes.11G110100, Manes.11G110200, Manes.11G111500, Manes.11G113200, Manes.11G113300, Manes.11G114600, Manes.11G116900, Manes.11G124100, Manes.11G127700, Manes.11G129000, Manes.11G129200, Manes.11G131500, Manes.11G131700, Manes.11G132700, Manes.11G133800, Manes.11G139900, Manes.11G141100, Manes.11G141200, Manes.11G143400,
Manes.11G152600, Manes.11G153300, Manes.11G153400, Manes.11G154700, Manes.11G160500, Manes.11G162400, Manes.11G162900, Manes.12G007000, Manes.12G014500, Manes.12G022700, Manes.12G022800, Manes.12G023100, Manes.12G026300, Manes.12G026400, Manes.12G026700, Manes.12G028400, Manes.12G029300, Manes.12G030800, Manes.12G030900, Manes.12G032200, Manes.12G036000, Manes.12G043400, Manes.12G043700, Manes.12G048100, Manes.12G050000,
Manes.12G050800, Manes.12G052600, Manes.12G055700, Manes.12G058800, Manes.12G064200, Manes.12G068900, Manes.12G070300, Manes.12G070600, Manes.12G075400, Manes.12G077200, Manes.12G077800, Manes.12G081900, Manes.12G083200, Manes.12G083600, Manes.12G085600, Manes.12G086400, Manes.12G087700, Manes.12G092000, Manes.12G092100, Manes.12G092400, Manes.12G097900, Manes.12G099400, Manes.12G101800, Manes.12G102500, Manes.12G104900,
Manes.12G105100, Manes.12G106500, Manes.12G109500, Manes.12G111400, Manes.12G112500, Manes.12G115300, Manes.12G117500, Manes.12G118500, Manes.12G120400, Manes.12G120500, Manes.12G124600, Manes.12G125400, Manes.12G125500, Manes.12G128200, Manes.12G128300, Manes.12G130300, Manes.12G131000, Manes.12G132900, Manes.12G133200, Manes.12G134800, Manes.12G136400, Manes.12G136800, Manes.12G138300, Manes.12G138900, Manes.12G141400,
Manes.12G142900, Manes.12G147300, Manes.12G148400, Manes.12G149300, Manes.12G155300, Manes.12G159100, Manes.13G002900, Manes.13G007200, Manes.13G010100, Manes.13G013200, Manes.13G013800, Manes.13G015300, Manes.13G016400, Manes.13G019700, Manes.13G024300, Manes.13G027500, Manes.13G028900, Manes.13G029900, Manes.13G030700, Manes.13G033400, Manes.13G035200, Manes.13G037900, Manes.13G039400, Manes.13G045200, Manes.13G047900,
Manes.13G049900, Manes.13G055700, Manes.13G057600, Manes.13G058900, Manes.13G060800, Manes.13G063400, Manes.13G066600, Manes.13G069100, Manes.13G070100, Manes.13G077600, Manes.13G078500, Manes.13G081200, Manes.13G081300, Manes.13G083300, Manes.13G083600, Manes.13G086300, Manes.13G087600, Manes.13G088100, Manes.13G089000, Manes.13G090600, Manes.13G094800, Manes.13G097300, Manes.13G097900, Manes.13G100100, Manes.13G108000,
Manes.13G108600, Manes.13G109800, Manes.13G114500, Manes.13G116300, Manes.13G116500, Manes.13G119600, Manes.13G120200, Manes.13G120600, Manes.13G122600, Manes.13G125100, Manes.13G125400, Manes.13G132800, Manes.13G135100, Manes.13G135600, Manes.13G136000, Manes.13G136800, Manes.13G148100, Manes.13G150000, Manes.13G150400, Manes.13G152800, Manes.14G002200, Manes.14G009400, Manes.14G010800, Manes.14G011200, Manes.14G012000,
Manes.14G013200, Manes.14G014500, Manes.14G017100, Manes.14G017900, Manes.14G018200, Manes.14G018700, Manes.14G019900, Manes.14G020900, Manes.14G021100, Manes.14G022800, Manes.14G023400, Manes.14G025000, Manes.14G026200, Manes.14G026400, Manes.14G027800, Manes.14G028100, Manes.14G028600, Manes.14G031500, Manes.14G034200, Manes.14G035100, Manes.14G037500, Manes.14G038300, Manes.14G039700, Manes.14G042400, Manes.14G045900,
Manes.14G047600, Manes.14G047700, Manes.14G048500, Manes.14G049300, Manes.14G050300, Manes.14G053400, Manes.14G054300, Manes.14G057500, Manes.14G058100, Manes.14G058700, Manes.14G059200, Manes.14G060400, Manes.14G061300, Manes.14G061500, Manes.14G063900, Manes.14G066000, Manes.14G073200, Manes.14G081200, Manes.14G084300, Manes.14G085000, Manes.14G087500, Manes.14G088400, Manes.14G089600, Manes.14G094600, Manes.14G102700,
Manes.14G103500, Manes.14G105500, Manes.14G109600, Manes.14G111800, Manes.14G114200, Manes.14G114700, Manes.14G124300, Manes.14G127700, Manes.14G129500, Manes.14G130100, Manes.14G131500, Manes.14G134100, Manes.14G135100, Manes.14G139500, Manes.14G141100, Manes.14G141300, Manes.14G141700, Manes.14G142900, Manes.14G146900, Manes.14G147800, Manes.14G152300, Manes.14G153700, Manes.14G155600, Manes.14G164100, Manes.14G169200,
Manes.14G170200, Manes.14G171200, Manes.15G000900, Manes.15G001000, Manes.15G001300, Manes.15G006000, Manes.15G006900, Manes.15G011500, Manes.15G011600, Manes.15G015100, Manes.15G015200, Manes.15G015300, Manes.15G019100, Manes.15G022100, Manes.15G023000, Manes.15G028700, Manes.15G031200, Manes.15G032000, Manes.15G032300, Manes.15G038300, Manes.15G039300, Manes.15G040400, Manes.15G040800, Manes.15G042400, Manes.15G044900,
Manes.15G048400, Manes.15G054100, Manes.15G054800, Manes.15G060000, Manes.15G060300, Manes.15G063200, Manes.15G065800, Manes.15G066900, Manes.15G073300, Manes.15G073400, Manes.15G074100, Manes.15G076500, Manes.15G077000, Manes.15G078300, Manes.15G079100, Manes.15G081200, Manes.15G082300, Manes.15G085400, Manes.15G085900, Manes.15G086500, Manes.15G091500, Manes.15G092000, Manes.15G092300, Manes.15G092600, Manes.15G095400,
Manes.15G095500, Manes.15G095600, Manes.15G100000, Manes.15G100600, Manes.15G101800, Manes.15G102200, Manes.15G109300, Manes.15G111600, Manes.15G111700, Manes.15G111900, Manes.15G112000, Manes.15G112700, Manes.15G112800, Manes.15G115400, Manes.15G119800, Manes.15G125200, Manes.15G125700, Manes.15G140100, Manes.15G140400, Manes.15G141000, Manes.15G141500, Manes.15G142700, Manes.15G145900, Manes.15G147500, Manes.15G154100,
Manes.15G156000, Manes.15G156600, Manes.15G156800, Manes.15G159100, Manes.15G162700, Manes.15G165900, Manes.15G167100, Manes.15G168800, Manes.15G171600, Manes.15G173300, Manes.15G175000, Manes.15G177600, Manes.15G180300, Manes.15G181000, Manes.15G183300, Manes.15G185000, Manes.15G189200, Manes.15G191300, Manes.15G192700, Manes.15G193100, Manes.16G000500, Manes.16G000600, Manes.16G002800, Manes.16G005800, Manes.16G010000,
Manes.16G012100, Manes.16G012700, Manes.16G017600, Manes.16G020700, Manes.16G025800, Manes.16G026000, Manes.16G028500, Manes.16G030100, Manes.16G031000, Manes.16G033600, Manes.16G037300, Manes.16G037800, Manes.16G043800, Manes.16G043900, Manes.16G045800, Manes.16G046500, Manes.16G047600, Manes.16G058300, Manes.16G063000, Manes.16G065100, Manes.16G069500, Manes.16G076700, Manes.16G078500, Manes.16G079700, Manes.16G080400,
Manes.16G082200, Manes.16G086100, Manes.16G086300, Manes.16G087100, Manes.16G087900, Manes.16G088600, Manes.16G089100, Manes.16G091100, Manes.16G091600, Manes.16G092400, Manes.16G093500, Manes.16G093600, Manes.16G094100, Manes.16G098000, Manes.16G098600, Manes.16G100200, Manes.16G100700, Manes.16G101100, Manes.16G101400, Manes.16G103200, Manes.16G103900, Manes.16G104500, Manes.16G104800, Manes.16G106300, Manes.16G109100,
Manes.16G110600, Manes.16G111200, Manes.16G112700, Manes.16G112800, Manes.16G113200, Manes.16G113400, Manes.16G113700, Manes.16G116200, Manes.16G121600, Manes.16G122900, Manes.16G123900, Manes.16G124000, Manes.16G124700, Manes.16G126800, Manes.16G131200, Manes.16G133300, Manes.16G135100, Manes.16G136600, Manes.17G005100, Manes.17G005700, Manes.17G006700, Manes.17G013200, Manes.17G014200, Manes.17G015000, Manes.17G016000,
Manes.17G020800, Manes.17G022000, Manes.17G023800, Manes.17G024300, Manes.17G024700, Manes.17G024800, Manes.17G024900, Manes.17G026700, Manes.17G026900, Manes.17G035500, Manes.17G038100, Manes.17G039700, Manes.17G039800, Manes.17G040400, Manes.17G042500, Manes.17G044000, Manes.17G046300, Manes.17G048400, Manes.17G053200, Manes.17G053600, Manes.17G055100, Manes.17G061000, Manes.17G062800, Manes.17G064000, Manes.17G065900,
Manes.17G066600, Manes.17G067400, Manes.17G070700, Manes.17G072900, Manes.17G073800, Manes.17G076600, Manes.17G086000, Manes.17G086300, Manes.17G087400, Manes.17G092800, Manes.17G093200, Manes.17G093900, Manes.17G094600, Manes.17G095400, Manes.17G096600, Manes.17G100500, Manes.17G109500, Manes.17G112000, Manes.17G112600, Manes.18G001000, Manes.18G002800, Manes.18G002900, Manes.18G003000, Manes.18G010600, Manes.18G013000,
Manes.18G015900, Manes.18G016000, Manes.18G020900, Manes.18G025100, Manes.18G028000, Manes.18G029700, Manes.18G029900, Manes.18G031100, Manes.18G031800, Manes.18G035500, Manes.18G036100, Manes.18G039500, Manes.18G042500, Manes.18G043200, Manes.18G047400, Manes.18G054500, Manes.18G056300, Manes.18G056700, Manes.18G057400, Manes.18G057700, Manes.18G058400, Manes.18G058500, Manes.18G062900, Manes.18G063600, Manes.18G066500,
Manes.18G071900, Manes.18G073800, Manes.18G076200, Manes.18G076800, Manes.18G078600, Manes.18G080300, Manes.18G081400, Manes.18G082100, Manes.18G083000, Manes.18G086000, Manes.18G092400, Manes.18G095100, Manes.18G098000, Manes.18G098600, Manes.18G105500, Manes.18G107700, Manes.18G108100, Manes.18G110500, Manes.18G112700, Manes.18G113600, Manes.18G114000, Manes.18G116600, Manes.18G116700, Manes.18G117700, Manes.18G127300,
Manes.18G129000, Manes.18G137400, Manes.18G139100, Manes.S016300, Manes.S017400, Manes.S025800, Manes.S026800, Manes.S027400, Manes.S029200, Manes.S030800, Manes.S036900, Manes.S037900, Manes.S038500, Manes.S053500, Manes.S056000, Manes.S060400, Manes.S063000, Manes.S064300, Manes.S064600, Manes.S066400, Manes.S070200, Manes.S070600, Manes.S071700, Manes.S077200, Manes.S079700,
Manes.S086400, Manes.S089900, Manes.S093400, Manes.S094100, Manes.S099300, Manes.S101200, Manes.S103800, Manes.S106100, Manes.S108200, Manes.S108300

Regulon: Manes.07G131900 targets
